# Protein modification > lipidation > glycophosphatidylinositol (GPI) anchor addition > GPI pre-assembly > GPI N-acetylglucosamine transferase complex > component PIG-Q

Organism: Avicennia marina
Source: MapMan bin assignment (PLAZA 5.0)

Genes assigned to this bin (1):
- MSTRG.26140

Identifier: 18.3.4.1.1.5
Parent bin: Protein modification > lipidation > glycophosphatidylinositol (GPI) anchor addition > GPI pre-assembly > GPI N-acetylglucosamine transferase complex
